Na+-translocating NADH dehydrogenase in Salinilacihabitans rarus AD-4

Genome GCF_024296665.1 (Euryarchaeota); 1 of 7 orthologous groups present.

- NqrF, Na+-transporting NADH:ubiquinone oxidoreductase, subunit NqrF (COG2871; EC 7.2.1.1): NKG98_RS11580 (WP_254766077.1, 106 aa)
Not found in this genome: NqrA (COG1726), NqrB (COG1805), NqrC (COG2869), NqrD (COG1347), NqrE (COG2209), NqrM (COG2991)
